TRNA-queuosine biosynthesis in Mogibacterium timidum

Class: tRNA modification. Proteins placed by automatic annotation (unreviewed entries).

Member: tRNA-guanosine(34) preQ1 transglycosylase (EC 2.4.2.29). Genes: tgt (HW270_08300, A0A7Y8VSX7)
  7-aminomethyl-7-carbaguanine + guanosine(34) in tRNA = 7-aminomethyl-7-carbaguanosine(34) in tRNA + guanine [RHEA:24104]
Member: S-adenosylmethionine:tRNA ribosyltransferase-isomerase (EC 2.4.99.17). Genes: queA (HW270_08305, A0A7Y8VT38)
  7-aminomethyl-7-carbaguanosine(34) in tRNA + S-adenosyl-L-methionine = epoxyqueuosine(34) in tRNA + adenine + L-methionine + 2 H(+) [RHEA:32155]
Member: epoxyqueuosine reductase (EC 1.17.99.6). Genes: queH (HW270_07525, A0A7Y9B1J5)
  epoxyqueuosine(34) in tRNA + AH2 = queuosine(34) in tRNA + A + H2O [RHEA:32159]
